One subsystem of 2127028.3 (emmamglass/ProbioticsAndWomensHealth), a genome-scale metabolic model of Candidatus Ornithobacterium hominis: 8 reactions and 6 genes.
The model file names no subsystems; reactions are grouped by the subsystem or pathway that their identifiers have in BiGG, VMH, KEGG or MetaCyc, so a group may be only a fragment of its pathway.
Gene identifiers with a prefix, such as orh:Ornrh_1941, appear to be sequence matches in KEGG and can belong to other species.

reaction | equation | compartment | EC | gene rule | PMID
3,4-Dihydroxy-2-butanone 4-phosphate synthase | D-Ribulose5-phosphate => Formate + H+ + 3-4-dihydroxy-2-butanone4-phosphate | cytosol | 4.1.99.12 | orh:Ornrh_1941 | -
5-amino-6-(D-ribitylamino)uracil butanedionetransferase | 4--1-D-Ribitylamino-5-aminouracil + 3-4-dihydroxy-2-butanone4-phosphate => 2 H2O + Phosphate + H+ + 6-7-Dimethyl-8--1-D-ribityllumazine | cytosol | 2.5.1.78 | orh:Ornrh_0980 | -
6,7-Dimethyl-8-(1-D-ribityl)lumazine:6,7-dimethyl-8-(1-D-ribityl) | 2 6-7-Dimethyl-8--1-D-ribityllumazine + H+ => Riboflavin + 4--1-D-Ribitylamino-5-aminouracil | cytosol | 2.5.1.9 | echi:FKX85_17515 | -
ATP:riboflavin 5'-phosphotransferase | ATP + Riboflavin <=> FMN + ADP | cytosol | 2.7.1.26 | orh:Ornrh_0152 or sbr:SY1_23010 | -
ATP:FMN adenylyltransferase | ATP + FMN => FAD + PPi | cytosol | 2.7.7.2 | orh:Ornrh_0152 or sbr:SY1_23010 | -
GTP 7,8-8,9-dihydrolase (diphosphate-forming) | 3 H2O + GTP => PPi + 2,5-Diamino-6-(5'-phosphoribosylamino)-4-pyrimidineone + Formate + 3 H+ | cytosol | 3.5.4.25 | orh:Ornrh_1941 | -
2,5-Diamino-6-hydroxy-4-(5-phosphoribosylamino)-pyrimidine 2-aminohydrolase | H2O + H+ + 2,5-Diamino-6-(5'-phosphoribosylamino)-4-pyrimidineone => 5-Amino-6--5-phosphoribosylaminouracil + NH3 | cytosol | 3.5.4.26 | orh:Ornrh_2370 | -
5-Amino-6-(5-Phosphoribitylamino)Uracil:Nadp+ 1'-Oxidoreductase | 5-Amino-6--5-phosphoribitylaminouracil + NADP <=> NADPH + H+ + 5-Amino-6--5-phosphoribosylaminouracil | cytosol | 1.1.1.193 | orh:Ornrh_2370 | -

Genes: orh:Ornrh_1941, echi:FKX85_17515, orh:Ornrh_2370, orh:Ornrh_0152, sbr:SY1_23010, orh:Ornrh_0980

Subsystem: Riboflavin metabolism